N(7)-methylguanine-tRNA biosynthesis in Leminorella richardii

Class: tRNA modification. Proteins placed by automatic annotation (unreviewed entries).

Member: tRNA (guanine(46)-N(7))-methyltransferase (EC 2.1.1.33). Genes: trmB (NCTC12151_00509, A0A2X4U929)
  guanosine(46) in tRNA + S-adenosyl-L-methionine = N(7)-methylguanosine(46) in tRNA + S-adenosyl-L-homocysteine [RHEA:42708]
